# Predicted complex SPEN-VIRMA-ZC3H11A
Organism: Homo sapiens
Complex Portal accession: CPX-22821

Components:
1. ZC3H11A (Zinc finger CCCH domain-containing protein 11A, UniProt O75152)
2. VIRMA (Protein virilizer homolog, UniProt Q69YN4)
3. SPEN (Msx2-interacting protein, UniProt Q96T58)

hu.MAP: huMAP3_08820.1
Evidence: machine learning method evidence used in automatic assertion (ECO:0008004)